One subsystem of EMBL GEMs Enterovibrio nigricans DSM 22720, a genome-scale metabolic model of Enterovibrio nigricans DSM 22720: 13 reactions and 16 genes.
The model file names no subsystems; reactions are grouped by the subsystem or pathway that their identifiers have in BiGG, VMH, KEGG or MetaCyc, so a group may be only a fragment of its pathway.

- L-Aspartate + ATP <=> 4-Phospho-L-aspartate + ADP in the cytosol. Aspartate kinase (EC 2.7.2.4), encoded by WP_078750684.1 or WP_078750734.1 or WP_078751510.1 or WP_078754640.1.
- L-Aspartate 4-semialdehyde + NADP+ + Phosphate <=> 4-Phospho-L-aspartate + H+ + NADPH in the cytosol. Aspartate-semialdehyde dehydrogenase (EC 1.2.1.11), encoded by WP_078751429.1 or WP_078751826.1.
- L-Allo-threonine + NADP+ <=> L-2-Amino-3-oxobutanoate + H+ + NADPH in the cytosol. L-allo-threonine dehydrogenase (EC 1.1.1.381), encoded by WP_078754563.1.
- L-Homoserine + NADP+ <=> L-Aspartate 4-semialdehyde + H+ + NADPH in the cytosol. Homoserine dehydrogenase (NADPH) (EC 1.1.1.3), encoded by WP_078750684.1 or WP_078751510.1.
- L-Aspartate 4-semialdehyde + Pyruvate => 2,3-Dihydrodipicolinate + H+ + 2 H2O in the cytosol. Dihydrodipicolinate synthase, encoded by WP_078752501.1.
- 2,3-Dihydrodipicolinate + H+ + NADPH => NADP+ + 2,3,4,5-Tetrahydrodipicolinate in the cytosol. Dihydrodipicolinate reductase (NADPH) (EC 1.3.1.26), encoded by WP_078750642.1.
- H2O + Succinyl-CoA + 2,3,4,5-Tetrahydrodipicolinate => CoA + N-Succinyl-2-L-amino-6-oxoheptanedioate in the cytosol. Tetrahydrodipicolinate succinylase (EC 2.3.1.117), encoded by WP_078751807.1.
- 2-Oxoglutarate + N-Succinyl-LL-2,6-diaminoheptanedioate <=> L-Glutamate + N-Succinyl-2-L-amino-6-oxoheptanedioate in the cytosol. Succinyldiaminopimelate transaminase (EC 2.6.1.17), encoded by WP_078751481.1.
- ATP + L-Homoserine => ADP + H+ + O-Phospho-L-homoserine in the cytosol. Homoserine kinase (EC 2.7.1.39), encoded by WP_078750683.1.
- H2O + O-Phospho-L-homoserine => Phosphate + L-Threonine in the cytosol. Threonine synthase (EC 4.2.3.1), encoded by WP_078750682.1.
- H2O + N-Succinyl-LL-2,6-diaminoheptanedioate => LL-2,6-Diaminoheptanedioate + Succinate in the cytosol. Succinyl-diaminopimelate desuccinylase (EC 3.5.1.18), encoded by WP_078752470.1.
- LL-2,6-Diaminoheptanedioate <=> Meso-2,6-Diaminoheptanedioate in the cytosol. Diaminopimelate epimerase (EC 5.1.1.7), encoded by WP_078751580.1.
- Meso-2,6-Diaminoheptanedioate + H+ => CO2 + L-Lysine in the cytosol. Diaminopimelate decarboxylase (EC 4.1.1.20), encoded by WP_078751579.1.

Genes: WP_078751429.1, WP_078751826.1, WP_078750684.1, WP_078750734.1, WP_078751510.1, WP_078754640.1, WP_078754563.1, WP_078751579.1, WP_078751580.1, WP_078750642.1, WP_078752501.1, WP_078750683.1, WP_078752470.1, WP_078751481.1, WP_078751807.1, WP_078750682.1

Subsystem: Threonine and Lysine Metabolism